Molybdopterin biosynthesis in Mesobacillus subterraneus

Class: Cofactor biosynthesis. Proteins placed by automatic annotation (unreviewed entries).

Member: molybdopterin molybdotransferase (EC 2.10.1.1). Genes: UB32_15965 (A0A0D6Z7M2), UB32_10760 (A0A0D6Z9K2), UB32_10765 (A0A0D6ZAF3)
  adenylyl-molybdopterin + molybdate = Mo-molybdopterin + AMP + H(+) [RHEA:35047]
Member: GTP 3',8-cyclase (EC 4.1.99.22). Genes: moaA (UB32_15955, A0A0D6Z5K2)
  GTP + AH2 + S-adenosyl-L-methionine = (8S)-3',8-cyclo-7,8-dihydroguanosine 5'-triphosphate + 5'-deoxyadenosine + L-methionine + A + H(+) [RHEA:49576]
Member: cyclic pyranopterin monophosphate synthase (EC 4.6.1.17). Genes: moaC (UB32_04970, A0A0D6ZD95)
  (8S)-3',8-cyclo-7,8-dihydroguanosine 5'-triphosphate = cyclic pyranopterin phosphate + diphosphate [RHEA:49580]
Other members. Genes: UB32_10775 (A0A0D6ZBR3), UB32_01920 (A0A0D6ZCV8)
